Organism: Mus musculus (translated from human by orthology)
Evidence: text mining, prediction, high-throughput screens or automatic expansion of pathway diagrams; not curated as such by hand

Text-mined or predicted regulation:
1. Pou2f1 induces transcription of [this gene product] [ExTRI; PMID 1416992, 16827100, 1887216, 2123291, 2532066, 3677172, 8227066]
2. Ezh2 (Histone-lysine N-methyltransferase EZH2) induces transcription of [this gene product] [ExTRI; PMID 24339737]
3. Hey1 induces transcription of [this gene product] [ExTRI; PMID 23637834]
4. Ppara (Peroxisome proliferator-activated receptor alpha) induces transcription of [this gene product] [ExTRI; PMID 19425504]
5. Transcription factors without a cited paper, each regulates transcription of [this gene product]: Bcl3, Bclaf1, Cebpb, Ep300, Gata2, Gtf2b, Gtf2f1, Jun, Kat2a, Mxi1, Sin3a, Sirt6, Smarca4, Sp1, Taf7, Tal1, Tbp, Tcf12, Trim28 [ENCODE-proximal]; Ctcf, Hnf4a, Stat1 [PAZAR, DoRothEA confidence D]; E2f2 [RegNetwork, TRED, DoRothEA confidence D]; Ets1, Fos [ENCODE-proximal, PAZAR, DoRothEA confidence D]; Foxm1, Mybl2, Zbtb33 [ReMap, DoRothEA confidence D]; Irf3, Nfya, Nfyb [ENCODE-proximal, ReMap, DoRothEA confidence D]; Tp73 [IntAct, DoRothEA confidence D]

Target: H2bc21
Identifier: Q64524
Protein name: Histone H2B type 2-E